Tetrahydrofolate biosynthesis in Mycolicibacterium llatzerense

Class: Cofactor biosynthesis. Proteins placed by automatic annotation (unreviewed entries).

Sub-pathway: 2-amino-4-hydroxy-6-hydroxymethyl-7,8-dihydropteridine diphosphate from 7,8-dihydroneopterin triphosphate
Step 3 of 4: dihydroneopterin aldolase (EC 4.1.2.25); 7,8-dihydroneopterin oxygenase (EC 1.13.11.81). Genes: TL10_26170 (A0A0D1IXS6)
  7,8-dihydroneopterin = 6-hydroxymethyl-7,8-dihydropterin + glycolaldehyde [RHEA:10540]
  7,8-dihydroneopterin + O2 = 7,8-dihydroxanthopterin + glycolaldehyde + formate + H(+) [RHEA:45332]
Step 4 of 4: 2-amino-4-hydroxy-6-hydroxymethyldihydropteridine diphosphokinase (EC 2.7.6.3). Genes: TL10_26175 (A0A0D1JNF4)
  6-hydroxymethyl-7,8-dihydropterin + ATP = (7,8-dihydropterin-6-yl)methyl diphosphate + AMP + H(+) [RHEA:11412]

Sub-pathway: 7,8-dihydrofolate from 2-amino-4-hydroxy-6-hydroxymethyl-7,8-dihydropteridine diphosphate and 4-aminobenzoate
Step 1 of 2: dihydropteroate synthase (EC 2.5.1.15). Genes: TL10_26165 (A0A0D1LE37)
  (7,8-dihydropterin-6-yl)methyl diphosphate + 4-aminobenzoate = 7,8-dihydropteroate + diphosphate [RHEA:19949]

Sub-pathway: 5,6,7,8-tetrahydrofolate from 7,8-dihydrofolate
Step 1 of 1: dihydrofolate reductase (EC 1.5.1.3). Genes: TL10_14530 (A0A0D1L5J1)
  (6S)-5,6,7,8-tetrahydrofolate + NADP(+) = 7,8-dihydrofolate + NADPH + H(+) [RHEA:15009]

Not placed at a step:
Other members. Genes: TL10_05285 (A0A0D1LHX3)
